# Protein translocation > endoplasmic reticulum > co-translational insertion system > SRP (signal recognition particle) receptor complex > component SR-beta

Organism: Micromonas commoda
Source: MapMan bin assignment (PLAZA 5.0)

Genes assigned to this bin (1):
- MCO02G138

Identifier: 23.3.1.2.2
Parent bin: Protein translocation > endoplasmic reticulum > co-translational insertion system > SRP (signal recognition particle) receptor complex
